Glycolysis/gluconeogenesis in Solobacterium moorei DSM 22971
Subsystem of AGORA2 Solobacterium moorei DSM 22971, a genome-scale metabolic model of Solobacterium moorei DSM 22971, version 2.01. It holds 29 reactions and 34 genes.

reaction | equation | compartment | EC | gene rule | PMID
alcohol dehydrogenase (ethanol) | Ethanol + NAD+ <-> Acetaldehyde + H+ + NADH | cytosol | 1.1.1.1, 1.1.1.71 | (g.207281.CDS.711 or g.207281.CDS.1854 or g.207281.CDS.322) or (g.207281.CDS.1854 or g.207281.CDS.322 or g.207281.CDS.711) | -
Enolase | D-Glycerate 2-phosphate <-> H2O + Phosphoenolpyruvate | cytosol | 4.2.1.11 | g.207281.CDS.1538 | -
Pyruvate Kinase | ADP + H+ + Phosphoenolpyruvate -> ATP + Pyruvate | cytosol | 2.7.1.40 | g.207281.CDS.1277 | -
L-Lactate Dehydrogenase | L-lactate + NAD+ <-> H+ + NADH + Pyruvate | cytosol | 1.1.1.27 | g.207281.CDS.1481 or g.207281.CDS.1481 | -
Pyruvate,phosphate dikinase. | ATP + phosphate + Pyruvate -> AMP + H+ + Phosphoenolpyruvate + Diphosphate | cytosol | 2.7.9.1 | g.207281.CDS.461 | -
phosphoenolpyruvate synthase | ATP + H2O + Pyruvate -> AMP + 2 H+ + Phosphoenolpyruvate + phosphate | cytosol | 2.7.9.2 | g.207281.CDS.1672 | -
fructose-1-phosphate kinase | ATP + D-Fructose 1-phosphate -> ADP + D-Fructose 1,6-bisphosphate + H+ | cytosol | 2.7.1.56 | ((g.207281.CDS.1019 or g.207281.CDS.294) and unknown gene) or g.207281.CDS.747 | -
Fructose-Bisphosphate Aldolase | D-Fructose 1,6-bisphosphate <-> Dihydroxyacetone phosphate + Glyceraldehyde 3-phosphate | cytosol | 4.1.2.13 | (g.207281.CDS.1244 or g.207281.CDS.999) or g.207281.CDS.352 | -
Triose-Phosphate Isomerase | Dihydroxyacetone phosphate <-> Glyceraldehyde 3-phosphate | cytosol | 5.3.1.1 | g.207281.CDS.1900 | -
Glyceraldehyde-3-Phosphate Dehydrogenase | Glyceraldehyde 3-phosphate + NAD+ + phosphate <-> 3-Phospho-D-glyceroyl phosphate + H+ + NADH | cytosol | 1.2.1.12, 1.2.1.59 | g.207281.CDS.1562 | -
Acylphosphatase | 3-Phospho-D-glyceroyl phosphate + H2O -> 3-Phospho-D-glycerate + H+ + phosphate | cytosol | 3.6.1.7 | g.207281.CDS.922 | -
Phosphoglycerate Kinase | 3-Phospho-D-glycerate + ATP <-> 3-Phospho-D-glyceroyl phosphate + ADP | cytosol | 2.7.2.3 | g.207281.CDS.1997 | -
Diphosphoglyceromutase | 3-Phospho-D-glyceroyl phosphate <-> 2,3-bisphosphonato-D-glycerate(5-) + H+ | cytosol | 5.4.2.4 | g.207281.CDS.195 | -
Phosphoglycerate Mutase | D-Glycerate 2-phosphate <-> 3-Phospho-D-glycerate | cytosol | 5.4.2.1, 5.4.2.11, 5.4.2.12 | g.207281.CDS.1820 or g.207281.CDS.1744 | -
Fructose-Bisphosphatase | D-Fructose 1,6-bisphosphate + H2O -> D-Fructose 6-phosphate + phosphate | cytosol | 3.1.3.11 | g.207281.CDS.730 | -
beta-D-Glucose 6-phosphate ketol-isomerase | beta-D-glucose 6-phosphate <-> D-Fructose 6-phosphate | cytosol | 5.3.1.9 | g.207281.CDS.1509 | -
Phosphofructokinase | ATP + D-Fructose 6-phosphate -> ADP + D-Fructose 1,6-bisphosphate + H+ | cytosol | 2.7.1.11 | g.207281.CDS.1470 | -
Pyrophosphate--fructose 6-phosphate 1-phosphotransferase, beta subunit (EC 2.7.1.90) | D-Fructose 6-phosphate + Diphosphate -> D-Fructose 1,6-bisphosphate + H+ + phosphate | cytosol | 2.7.1.90 | g.207281.CDS.1233 | -
Glucose-6-Phosphate Isomerase | D-Glucose 6-phosphate <-> D-Fructose 6-phosphate | cytosol | 5.3.1.9 | g.207281.CDS.1509 | -
aldose 1-epimerase (glucose), reversible | beta D-glucose <-> D-glucose | cytosol | 5.1.3.3 | g.207281.CDS.1568 | -
Hexokinase (D-Glucose:ATP) | ATP + D-glucose -> ADP + D-Glucose 6-phosphate + H+ | cytosol | 2.7.1.1, 2.7.1.2 | g.207281.CDS.685 or g.207281.CDS.734 | -
alpha-D-Glucose 6-phosphate ketol-isomerase | D-Glucose 6-phosphate <-> beta-D-glucose 6-phosphate | cytosol | 5.3.1.9 | g.207281.CDS.1509 | -
phosphoglucomutase | beta D-Glucose 1-phosphate <-> beta-D-glucose 6-phosphate | cytosol | 5.4.2.2 | (g.207281.CDS.2260 or g.207281.CDS.855) or (g.207281.CDS.2260 or g.207281.CDS.855) | -
Phosphoglucomutase | D-Glucose 1-phosphate <-> D-Glucose 6-phosphate | cytosol | 5.4.2.2, 5.4.2.5, 5.4.2.8 | g.207281.CDS.855 or g.207281.CDS.2260 | -
glucose-1-phosphate adenylyltransferase | ATP + D-Glucose 1-phosphate + H+ -> ADP alpha-D-glucoside(2-) + Diphosphate | cytosol | 2.7.7.27 | g.207281.CDS.1836 and g.207281.CDS.1946 | -
ATPD-glucose 6-phosphotransferase | ATP + beta D-glucose -> ADP + beta-D-glucose 6-phosphate + H+ | cytosol | 2.7.1.1 | g.207281.CDS.734 or g.207281.CDS.685 | -
pyruvate dehydrogenase (dihydrolipoamide dehydrogenase) | dihydrolipoamide + NAD+ -> H+ + lipoamide + NADH | cytosol | 1.8.1.4 | g.207281.CDS.404 | -
Phosphoenolpyruvate Carboxykinase (GTP) | GTP + Oxaloacetate -> CO2 + GDP + Phosphoenolpyruvate | cytosol | 4.1.1.32 | g.207281.CDS.1255 | -
Phosphofructokinase | ATP + D-Tagatose 6-phosphate -> ADP + H+ + D-Tagatose 1,6-biphosphate | cytosol | 2.7.1.11 | (unknown gene and (g.207281.CDS.294 or g.207281.CDS.1019)) or g.207281.CDS.1470 or g.207281.CDS.747 | -

Genes: g.207281.CDS.922, g.207281.CDS.711, g.207281.CDS.1854, g.207281.CDS.322, g.207281.CDS.195, g.207281.CDS.1538, g.207281.CDS.1244, g.207281.CDS.999, g.207281.CDS.352, g.207281.CDS.730, g.207281.CDS.1019, g.207281.CDS.294, g.207281.CDS.747, g.207281.CDS.1509, g.207281.CDS.1568, g.207281.CDS.1562, g.207281.CDS.1836, g.207281.CDS.1946, g.207281.CDS.685, g.207281.CDS.734, g.207281.CDS.1481, g.207281.CDS.404, g.207281.CDS.1255, g.207281.CDS.1470, g.207281.CDS.1233, g.207281.CDS.1997, g.207281.CDS.1820, g.207281.CDS.1744, g.207281.CDS.855, g.207281.CDS.2260, g.207281.CDS.461, g.207281.CDS.1672, g.207281.CDS.1277, g.207281.CDS.1900